Organism: Arabidopsis thaliana
Source: MapMan bin assignment (Mercator4 X4, Ensembl Plants 39)

Genes assigned to this bin (2):
- AT4G00600 (Amino acid dehydrogenase family protein)
- AT2G38660 (Amino acid dehydrogenase family protein)

MapMan bin: Coenzyme metabolism > tetrahydrofolate synthesis > tetrahydrofolate (THF) interconversions > bifunctional 5,10-methylene-THF dehydrogenase and 5,10-methenyl-THF cyclohydrolase
Identifier: 7.5.7.2
Parent bin: Coenzyme metabolism > tetrahydrofolate synthesis > tetrahydrofolate (THF) interconversions
